# Bend4
Organism: Mus musculus (translated from human by orthology)
Evidence: text mining, prediction, high-throughput screens or automatic expansion of pathway diagrams; not curated as such by hand
Identifier: P86174
Protein name: BEN domain-containing protein 4

Text-mined or predicted regulation:
- Transcription factors without a cited paper, each regulates transcription of Bend4: Cebpa, Egr1, Ets1, Foxa1, Foxp1, Prdm14 [PAZAR, DoRothEA confidence D]